Sulfur metabolism in unclassified Alistipes (metagenomic species pangenome msp_1859)
Subsystem of Gut microbiome atlas model msp_1859, a genome-scale metabolic model of unclassified Alistipes (metagenomic species pangenome msp_1859). It holds 3 reactions.
The model file names no subsystems; reactions are grouped by the subsystem or pathway that their identifiers have in BiGG, VMH, KEGG or MetaCyc, so a group may be only a fragment of its pathway.

1. 3'-Phospho-5'-adenylyl sulfate 3'(2')-phosphohydrolase, EC 3.1.3.7
   H2O + 3-phosphoadenylylsulfate -> Phosphate + H+ + APS  (cytosol)

2. Sulfite:oxygen oxidoreductase, EC 1.8.3.1
   H2O + O2 + Sulfite -> H2O2 + Sulfate + H+  (cytosol)

3. Hydrogen-sulfide:ferredoxin oxidoreductase, EC 1.8.7.1
   6 H+ + Sulfite + 6 Reducedferredoxin -> 3 H2O + H2S + 6 Oxidizedferredoxin  (cytosol)